Jasmonic acid biosynthesis

Organism: Triticum aestivum
Source: Plant Reactome R-TAE-1119332; GO: jasmonic acid biosynthetic process (GO:0009695)

Inferred computationally, by protein orthology, from the curated rice pathway; names of forms and residue numbers follow that pathway's proteins.

Part of: Hormone signaling, transport, and metabolism

Steps in order:

Reaction 1: Allene-oxide cyclase
Inputs: 12,13(S)-epoxylinolenate
Outputs: 12-oxo-cis-10,15-phytodienoate
Location: cytosol
Catalyst: Homologues of allene oxide cyclase 4 (LOC_OS03G32314.1), allene-oxide cyclase activity (EC 5.3.99.6)
Where:
  12,13(S)-epoxylinolenate = (9Z,13S,15Z)-12,13-epoxyoctadeca-9,11,15-trienoic acid
  12-oxo-cis-10,15-phytodienoate = (15Z)-12-oxophyto-10,15-dienoic acid
  Homologues of allene oxide cyclase 4 (LOC_OS03G32314.1) = any of LOC123128593, LOC123138464, LOC123145716
Followed by: step 2

Reaction 2: 12-oxophytodienoate reductase
Inputs: NADPH + 12-oxo-cis-10,15-phytodienoate + H+
Outputs: NADP+ + 3-oxo-2-(cis-2'-pentenyl)-cyclopentane-1-octanoate
Location: cytosol
Catalyst: Homologues of 12-oxophytodienoate reductase (LOC_OS08G35740.1), 12-oxophytodienoate reductase activity (EC 1.3.1.42)
Where:
  3-oxo-2-(cis-2'-pentenyl)-cyclopentane-1-octanoate = 8-[(1R,2R)-3-oxo-2-{(Z)-pent-2-en-1-yl}cyclopentyl]octanoic acid
  Homologues of 12-oxophytodienoate reductase (LOC_OS08G35740.1) = any of LOC123148574, TraesCS5B02G487600, LOC123167237, LOC123159727

Reaction 3: a phosphatidylcholine+H2O->a 1-acyl-2-lyso-glycerophosphocholine+linolenate
Inputs: PC + H2O
Outputs: 1-acylglycerophosphocholine + ALA
Location: cytosol
Catalyst: phospholipase, A2-type glycerophospholipase activity (EC 3.1.1.4)
Where:
  PC = 1,2-diacyl-sn-glycero-3-phosphocholine
  ALA = alpha-linolenic acid
  phospholipase = any of Homologues of phospholipase A2 (LOC_OS03G50030.1), Homologues of phospholipase A2 (LOC_OS11G34440.1), Homologues of phospholipase A2 (LOC_OS02G58500.1)
  Homologues of phospholipase A2 (LOC_OS03G50030.1) = any of LOC123090827, LOC123095837, LOC123087134
  Homologues of phospholipase A2 (LOC_OS11G34440.1) = any of LOC123149045, LOC123156069, TraesCS7D02G446400
  Homologues of phospholipase A2 (LOC_OS02G58500.1) = any of LOC123190497, TraesCS2D02G471500, TraesCS2B02G494400, LOC123146369
Followed by: step 4

Reaction 4: O2+linolenate->13-HPOT
Inputs: ALA + O2
Outputs: 13-HPOT
Location: cytosol
Catalyst: Linoleate 13S-lipoxygenase., linoleate 13S-lipoxygenase activity (EC 1.13.11.12)
Where:
  13-HPOT = (9Z,11E,13S,15Z)-13-hydroperoxyoctadeca-9,11,15-trienoic acid
  Linoleate 13S-lipoxygenase. = any of Homologues of lipoxygenase protein (LOC_OS03G08220.1), Homologues of lipoxygenase protein (LOC_OS04G37430.1), Homologues of lipoxygenase (LOC_OS02G10120.1), Homologues of lipoxygenase (LOC_OS08G39850.1), Homologues of lipoxygenase 2.1 (LOC_OS12G37260.1)
  Homologues of lipoxygenase protein (LOC_OS03G08220.1) = any of LOC123098654, LOC123093384, LOC123084716
  Homologues of lipoxygenase protein (LOC_OS04G37430.1) = any of LOC123045591, TraesCS2D02G313400, TraesCS2A02G315100
  Homologues of lipoxygenase (LOC_OS02G10120.1) = any of LOC123144225, LOC123136741, TraesCS6A02G166000
  Homologues of lipoxygenase (LOC_OS08G39850.1) = any of LOC123169172, TraesCS4D02G347300, LOC123159032, LOC123152042
  Homologues of lipoxygenase 2.1 (LOC_OS12G37260.1) = any of TraesCS5A02G032800, TraesCS5B02G033000, LOC123142935, LOC123101959, LOC123110078, TraesCS6B02G014400, LOC123119080, LOC123119305

Members (38): LOC123045591, LOC123084716, LOC123087134, LOC123090827, LOC123093384, LOC123095837, LOC123098654, LOC123101959, LOC123110078, LOC123119080, LOC123119305, LOC123128593, LOC123136741, LOC123138464, LOC123142935, LOC123144225, LOC123145716, LOC123146369, LOC123148574, LOC123149045, LOC123152042, LOC123156069, LOC123159032, LOC123159727, LOC123167237, LOC123169172, LOC123190497, TraesCS2A02G315100, TraesCS2B02G494400, TraesCS2D02G313400, TraesCS2D02G471500, TraesCS4D02G347300, TraesCS5A02G032800, TraesCS5B02G033000, TraesCS5B02G487600, TraesCS6A02G166000, TraesCS6B02G014400, TraesCS7D02G446400